Peroxisomal fatty acid beta-oxidation in Scleroderma citrinum Foug A

Class: Lipid metabolism. Proteins placed by automatic annotation (unreviewed entries).

Other members. Genes: SCLCIDRAFT_131449 (A0A0C2ZX01)
